# Solute transport > carrier-mediated transport > solute transporter (MTCC)

Organism: Arabidopsis thaliana
Source: MapMan bin assignment (PLAZA 5.0)

Genes assigned to this bin (59):
AAC1 AAC2 AAC3 ADNT1 APC1 APC2 APC3 AT1G07025 AT1G07030 AT1G14560 AT1G72820 AT1G74240 AT1G78180 AT2G26360 AT2G30160 AT2G37890 AT2G46320 AT3G20240 AT3G21390 AT3G51870 AT3G53940 AT3G55640 AT4G03115 AT4G11440 AT4G15010
AT4G26180 AT5G15640 AT5G19760 AT5G26200 AT5G48970 AT5G64970 BAC2 BOU DIC2 DIC3 ER-ANT1 FOLT1 MBAC1 Mfl1 mSFC1 MTM1 NDT1 NDT2 PHT3;1 PHT3;2 PHT3;3 PM-ANT PNC1 PNC2 PUMP1
PXN SAMC1 SAMC2 SAMTL SHS1 TAAC UCP2 UCP3 UCP5

Identifier: 24.2.13
Parent bin: Solute transport > carrier-mediated transport
